Isopentenyl diphosphate biosynthesis via DXP pathway in Leptospira fluminis

Class: Isoprenoid biosynthesis. Proteins placed by automatic annotation (unreviewed entries).

Sub-pathway: isopentenyl diphosphate from 1-deoxy-D-xylulose 5-phosphate
Step 1 of 6: 1-deoxy-D-xylulose-5-phosphate reductoisomerase (EC 1.1.1.267). Genes: dxr (EHO61_12070, A0A4V3JEA5)
  2-C-methyl-D-erythritol 4-phosphate + NADP(+) = 1-deoxy-D-xylulose 5-phosphate + NADPH + H(+) [RHEA:13717]
Step 2 of 6: 2-C-methyl-D-erythritol 4-phosphate cytidylyltransferase (EC 2.7.7.60). Genes: ispD (EHO61_14625, A0A4R9GN05)
  2-C-methyl-D-erythritol 4-phosphate + CTP + H(+) = 4-CDP-2-C-methyl-D-erythritol + diphosphate [RHEA:13429]
Step 3 of 6: 4-(cytidine 5'-diphospho)-2-C-methyl-D-erythritol kinase (EC 2.7.1.148). Genes: ispE (EHO61_10570, A0A4R9GPQ7)
  4-CDP-2-C-methyl-D-erythritol + ATP = 4-CDP-2-C-methyl-D-erythritol 2-phosphate + ADP + H(+) [RHEA:18437]
Step 4 of 6: 2-C-methyl-D-erythritol 2,4-cyclodiphosphate synthase (EC 4.6.1.12). Genes: ispF (EHO61_01045, A0A4R9GVL8)
  4-CDP-2-C-methyl-D-erythritol 2-phosphate = 2-C-methyl-D-erythritol 2,4-cyclic diphosphate + CMP [RHEA:23864]
Step 5 of 6: (E)-4-hydroxy-3-methylbut-2-enyl-diphosphate synthase (flavodoxin) (EC 1.17.7.3); (E)-4-hydroxy-3-methylbut-2-enyl-diphosphate synthase (ferredoxin) (EC 1.17.7.1). Genes: ispG (EHO61_07765, A0A4R9GQP5)
  (2E)-4-hydroxy-3-methylbut-2-enyl diphosphate + oxidized [flavodoxin] + H2O + 2 H(+) = 2-C-methyl-D-erythritol 2,4-cyclic diphosphate + reduced [flavodoxin] [RHEA:43604]
  (2E)-4-hydroxy-3-methylbut-2-enyl diphosphate + 2 oxidized [2Fe-2S]-[ferredoxin] + H2O = 2-C-methyl-D-erythritol 2,4-cyclic diphosphate + 2 reduced [2Fe-2S]-[ferredoxin] + H(+) [RHEA:26119]
Step 6 of 6: 4-hydroxy-3-methylbut-2-enyl diphosphate reductase (EC 1.17.7.4). Genes: ispH (EHO61_08585, A0A4V3JEK3)
  dimethylallyl diphosphate + 2 oxidized [2Fe-2S]-[ferredoxin] + H2O = (2E)-4-hydroxy-3-methylbut-2-enyl diphosphate + 2 reduced [2Fe-2S]-[ferredoxin] + 2 H(+) [RHEA:24825]
  isopentenyl diphosphate + 2 oxidized [2Fe-2S]-[ferredoxin] + H2O = (2E)-4-hydroxy-3-methylbut-2-enyl diphosphate + 2 reduced [2Fe-2S]-[ferredoxin] + 2 H(+) [RHEA:24488]
